Lipid IV(A) biosynthesis in Dankookia rubra

Class: Glycolipid biosynthesis. Proteins placed by automatic annotation (unreviewed entries).

Sub-pathway: lipid IV(A) from (3R)-3-hydroxytetradecanoyl-[acyl-carrier-protein] and UDP-N-acetyl-alpha-D-glucosamine
Step 2 of 6: UDP-3-O-acyl-N-acetylglucosamine deacetylase (EC 3.5.1.108). Genes: lpxC (E2C06_20660, A0A4R5QC34)
  a UDP-3-O-[(3R)-3-hydroxyacyl]-N-acetyl-alpha-D-glucosamine + H2O = a UDP-3-O-[(3R)-3-hydroxyacyl]-alpha-D-glucosamine + acetate [RHEA:67816]
Step 6 of 6: tetraacyldisaccharide 4'-kinase (EC 2.7.1.130). Genes: lpxK (E2C06_16205, A0A4R5QG26)
  a lipid A disaccharide + ATP = a lipid IVA + ADP + H(+) [RHEA:67840]
